Ribosome - Shouchella hunanensis
KEGG pathway shua03010
Organism: Shouchella hunanensis (Prokaryotes > Bacteria > Bacilli > Shouchella)
Projected from a reference pathway through KEGG orthologs, so not all of it need apply to this organism.
Class: Genetic Information Processing > Translation

Genes
PQ477_03590: 16S ribosomal RNA [K01977]
PQ477_07650: 16S ribosomal RNA [K01977]
PQ477_07795: 16S ribosomal RNA [K01977]
PQ477_08200: 16S ribosomal RNA [K01977]
PQ477_08260: 16S ribosomal RNA [K01977]
PQ477_08735: 16S ribosomal RNA [K01977]
PQ477_13265: 16S ribosomal RNA [K01977]
PQ477_14565: 16S ribosomal RNA [K01977]
PQ477_03575: 23S ribosomal RNA [K01980]
PQ477_07655: 23S ribosomal RNA [K01980]
PQ477_07800: 23S ribosomal RNA [K01980]
PQ477_08205: 23S ribosomal RNA [K01980]
PQ477_08265: 23S ribosomal RNA [K01980]
PQ477_08740: 23S ribosomal RNA [K01980]
PQ477_13280: 23S ribosomal RNA [K01980]
PQ477_14570: 23S ribosomal RNA [K01980]
rrf (PQ477_03570): 5S ribosomal RNA [K01985]
rrf (PQ477_07660): 5S ribosomal RNA [K01985]
rrf (PQ477_07805): 5S ribosomal RNA [K01985]
rrf (PQ477_08210): 5S ribosomal RNA [K01985]
rrf (PQ477_08270): 5S ribosomal RNA [K01985]
rrf (PQ477_08745): 5S ribosomal RNA [K01985]
rrf (PQ477_09120): 5S ribosomal RNA [K01985]
rrf (PQ477_13285): 5S ribosomal RNA [K01985]
rrf (PQ477_14575): 5S ribosomal RNA [K01985]
rpsA (PQ477_19110): 30S ribosomal protein S1 [K02945]
rpsB (PQ477_20015): 30S ribosomal protein S2 [K02967]
rpsC (PQ477_08470): 30S ribosomal protein S3 [K02982]
rpsD (PQ477_01795): 30S ribosomal protein S4 [K02986]
rpsE (PQ477_08525): 30S ribosomal protein S5 [K02988]
rpsF (PQ477_07525): 30S ribosomal protein S6 [K02990]
rpsG (PQ477_08420): 30S ribosomal protein S7 [K02992]
rpsH (PQ477_08510): 30S ribosomal protein S8 [K02994]
rpsI (PQ477_08610): 30S ribosomal protein S9 [K02996]
rpsJ (PQ477_08435): 30S ribosomal protein S10 [K02946]
rpsK (PQ477_08570): 30S ribosomal protein S11 [K02948]
rpsL (PQ477_08415): 30S ribosomal protein S12 [K02950]
rpsM (PQ477_08565): 30S ribosomal protein S13 [K02952]
rpsN (PQ477_07350): 30S ribosomal protein S14 [K02954]
PQ477_08505: type Z 30S ribosomal protein S14 [K02954]
rpsO (PQ477_19920): 30S ribosomal protein S15 [K02956]
rpsP (PQ477_20280): 30S ribosomal protein S16 [K02959]
rpsQ (PQ477_08485): 30S ribosomal protein S17 [K02961]
rpsR (PQ477_07515): 30S ribosomal protein S18 [K02963]
rpsS (PQ477_08460): 30S ribosomal protein S19 [K02965]
rpsT (PQ477_16120): 30S ribosomal protein S20 [K02968]
rpsU (PQ477_16200): 30S ribosomal protein S21 [K02970]
rplA (PQ477_08380): 50S ribosomal protein L1 [K02863]
rplB (PQ477_08455): 50S ribosomal protein L2 [K02886]
rplC (PQ477_08440): 50S ribosomal protein L3 [K02906]
rplD (PQ477_08445): 50S ribosomal protein L4 [K02926]
rplE (PQ477_08500): 50S ribosomal protein L5 [K02931]
rplF (PQ477_08515): 50S ribosomal protein L6 [K02933]
PQ477_08410: 50S ribosomal protein L7ae-like protein [K07590]
rplI (PQ477_07500): 50S ribosomal protein L9 [K02939]
rplJ (PQ477_08385): 50S ribosomal protein L10 [K02864]
rplK (PQ477_08375): 50S ribosomal protein L11 [K02867]
rplL (PQ477_08390): 50S ribosomal protein L7/L12 [K02935]
rplM (PQ477_08605): 50S ribosomal protein L13 [K02871]
rplN (PQ477_08490): 50S ribosomal protein L14 [K02874]
rplO (PQ477_08535): 50S ribosomal protein L15 [K02876]
rplP (PQ477_08475): 50S ribosomal protein L16 [K02878]
rplQ (PQ477_08580): 50S ribosomal protein L17 [K02879]
rplR (PQ477_08520): 50S ribosomal protein L18 [K02881]
rplS (PQ477_20250): 50S ribosomal protein L19 [K02884]
rplT (PQ477_01455): 50S ribosomal protein L20 [K02887]
rplU (PQ477_01015): 50S ribosomal protein L21 [K02888]
rplV (PQ477_08465): 50S ribosomal protein L22 [K02890]
rplW (PQ477_08450): 50S ribosomal protein L23 [K02892]
rplX (PQ477_08495): 50S ribosomal protein L24 [K02895]
PQ477_08015: 50S ribosomal protein L25/general stress protein Ctc [K02897]
rpmA (PQ477_01005): 50S ribosomal protein L27 [K02899]
rpmB (PQ477_20370): 50S ribosomal protein L28 [K02902]
rpmC (PQ477_08480): 50S ribosomal protein L29 [K02904]
rpmD (PQ477_08530): 50S ribosomal protein L30 [K02907]
PQ477_06330: type B 50S ribosomal protein L31 [K02909]
rpmF (PQ477_20650): 50S ribosomal protein L32 [K02911]
rpmG (PQ477_08360): 50S ribosomal protein L33 [K02913]
rpmG (PQ477_16490): 50S ribosomal protein L33 [K02913]
rpmH (PQ477_07600): 50S ribosomal protein L34 [K02914]
rpmI (PQ477_01460): 50S ribosomal protein L35 [K02916]
rpmJ (PQ477_08560): 50S ribosomal protein L36 [K02919]
